7,8-dihydroneopterin triphosphate biosynthesis in Myroides odoratus

Class: Cofactor biosynthesis. Proteins placed by automatic annotation (unreviewed entries).

Sub-pathway: 7,8-dihydroneopterin triphosphate from GTP
Step 1 of 1: GTP cyclohydrolase I (EC 3.5.4.16). Genes: folE (NCTC11179_01361, A0A378RLF6)
  GTP + H2O = 7,8-dihydroneopterin 3'-triphosphate + formate + H(+) [RHEA:17473]
